KDO(2)-lipid A biosynthesis in Marinobacter subterrani

Class: Glycolipid biosynthesis. Proteins placed by automatic annotation (unreviewed entries).

Sub-pathway: KDO(2)-lipid A from CMP-3-deoxy-D-manno-octulosonate and lipid IV(A)
Step 3 of 4: Kdo2-lipid IVA acyltransferase (EC 2.3.1.241). Genes: lpxL (Msub_20785, A0A0J7J4S4)
  an alpha-Kdo-(2->4)-alpha-Kdo-(2->6)-lipid IVA + a fatty acyl-[ACP] = an alpha-Kdo-(2->4)-alpha-Kdo-(2->6)-(acyl)-lipid IVA + holo-[ACP] [RHEA:69396]

Not placed at a step:
Other members. Genes: acpP (Msub_11042, A0A0J7JA50)
